Protein lipoylation via endogenous pathway in Rhodonellum psychrophilum GCM71 = DSM 17998

Class: Protein modification. Proteins placed by automatic annotation (unreviewed entries).

Sub-pathway: protein N(6)-(lipoyl)lysine from octanoyl-[acyl-carrier-protein]
Step 1 of 2: lipoyl(octanoyl) transferase (EC 2.3.1.181). Genes: lipB (P872_11400, U5BYS7)
  octanoyl-[ACP] + L-lysyl-[protein] = N(6)-octanoyl-L-lysyl-[protein] + holo-[ACP] + H(+) [RHEA:17665]
Step 2 of 2: lipoyl synthase (EC 2.8.1.8). Genes: lipA (P872_22625, U5C4C0)
  [[Fe-S] cluster scaffold protein carrying a second [4Fe-4S](2+) cluster] + N(6)-octanoyl-L-lysyl-[protein] + 2 oxidized [2Fe-2S]-[ferredoxin] + 2 S-adenosyl-L-methionine + 4 H(+) = [[Fe-S] cluster scaffold protein] + N(6)-[(R)-dihydrolipoyl]-L-lysyl-[protein] + 4 Fe(3+) + 2 hydrogen sulfide + 2 5'-deoxyadenosine + 2 L-methionine + 2 reduced [2Fe-2S]-[ferredoxin] [RHEA:16585]
